Organism: Solanum tuberosum
Source: MapMan bin assignment (Mercator4 v7, UniTato)

Genes assigned to this bin (1):
- Soltu.DM.05G005120

MapMan bin: Protein homeostasis > ubiquitin-proteasome system > ubiquitin-fold protein conjugation > RING E3 ubiquitin ligase activities > RING-H2-class > E3 ubiquitin ligase *(SNIPER)
Identifier: 19.2.2.8.1.12
Parent bin: Protein homeostasis > ubiquitin-proteasome system > ubiquitin-fold protein conjugation > RING E3 ubiquitin ligase activities > RING-H2-class
